L-lysine degradation via saccharopine pathway in Dyadobacter luticola

Class: Amino-acid degradation. Proteins placed by automatic annotation (unreviewed entries).

Sub-pathway: glutaryl-CoA from L-lysine
Step 6 of 6: dihydrolipoyllysine-residue succinyltransferase (EC 2.3.1.61). Genes: odhB (FEN17_08435, A0A5R9L4V2)
  N(6)-[(R)-dihydrolipoyl]-L-lysyl-[protein] + succinyl-CoA = N(6)-[(R)-S(8)-succinyldihydrolipoyl]-L-lysyl-[protein] + CoA [RHEA:15213]
